Lipopolysaccharide biosynthesis in Paraglaciecola mesophila

Class: Bacterial outer membrane biogenesis. Proteins placed by automatic annotation (unreviewed entries).

Member: 3-deoxy-8-phosphooctulonate synthase (EC 2.5.1.55). Genes: kdsA (FX988_00365, A0A857JDP4)
  D-arabinose 5-phosphate + phosphoenolpyruvate + H2O = 3-deoxy-alpha-D-manno-2-octulosonate-8-phosphate + phosphate [RHEA:14053]
Member: Kdo2-lipid IVA acyltransferase (EC 2.3.1.241). Genes: lpxL (FX988_03314, A0A857JNH9), lpxL (FX988_04165, A0A857JT69)
  an alpha-Kdo-(2->4)-alpha-Kdo-(2->6)-lipid IVA + a fatty acyl-[ACP] = an alpha-Kdo-(2->4)-alpha-Kdo-(2->6)-(acyl)-lipid IVA + holo-[ACP] [RHEA:69396]
